L-cysteine biosynthesis in Seriola dumerili

Class: Amino-acid biosynthesis. Proteins placed by automatic annotation (unreviewed entries).

Sub-pathway: L-cysteine from L-homocysteine and L-serine
Step 1 of 2: cystathionine beta-synthase (EC 4.2.1.22). Genes: ENSSDUG00000005197.1 (A0A3B4TM31), ENSSDUG00000005300.1 (A0A3B4TML1)
  L-homocysteine + L-serine = L,L-cystathionine + H2O [RHEA:10112]
Step 2 of 2: cystathionine gamma-lyase (EC 4.4.1.1); homocysteine desulfhydrase (EC 4.4.1.2). Genes: ENSSDUG00000004470.1 (A0A3B4TJD1)
  L,L-cystathionine + H2O = 2-oxobutanoate + L-cysteine + NH4(+) [RHEA:14005]
  L-homocysteine + H2O = 2-oxobutanoate + hydrogen sulfide + NH4(+) + H(+) [RHEA:14501]
  L-homoserine = 2-oxobutanoate + NH4(+) [RHEA:24923]
  L-cysteine + H2O = hydrogen sulfide + pyruvate + NH4(+) + H(+) [RHEA:24931]
  L-selenocystathionine + H2O = L-selenocysteine + 2-oxobutanoate + NH4(+) [RHEA:31151]
